Organism: Nitrobacter winogradskyi Nb-255. Proteins placed by automatic annotation (unreviewed entries).

Member: long-chain-acyl-CoA dehydrogenase (EC 1.3.8.8); medium-chain acyl-CoA dehydrogenase (EC 1.3.8.7). Genes: Nwi_2995 (Q3SN96)
  a long-chain 2,3-saturated fatty acyl-CoA + oxidized [electron-transfer flavoprotein] + H(+) = a long-chain (2E)-enoyl-CoA + reduced [electron-transfer flavoprotein] [RHEA:17721]
  a medium-chain 2,3-saturated fatty acyl-CoA + oxidized [electron-transfer flavoprotein] + H(+) = a medium-chain (2E)-enoyl-CoA + reduced [electron-transfer flavoprotein] [RHEA:14477]
Member: 3-hydroxyacyl-CoA dehydrogenase (EC 1.1.1.35). Genes: Nwi_2993 (Q3SN98)
  a (3S)-3-hydroxyacyl-CoA + NAD(+) = a 3-oxoacyl-CoA + NADH + H(+) [RHEA:22432]

Pathway: fatty acid beta-oxidation (lipid metabolism) in Nitrobacter winogradskyi Nb-255.
